Amino acid metabolism > pyruvate group amino acid biosynthesis > pyruvate-derived amino acids > leucine
Beta vulgaris subsp. vulgaris, MapMan bin assignment (MapMan store resource 534)

Identifier: 4.3.2.5
Parent bin: Amino acid metabolism > pyruvate group amino acid biosynthesis > pyruvate-derived amino acids
Child terms with annotated genes: Amino acid metabolism > pyruvate group amino acid biosynthesis > pyruvate-derived amino acids > leucine > 2-isopropylmalate synthase activity (2); Amino acid metabolism > pyruvate group amino acid biosynthesis > pyruvate-derived amino acids > leucine > isopropylmalate isomerase heterodimer (3); Amino acid metabolism > pyruvate group amino acid biosynthesis > pyruvate-derived amino acids > leucine > 3-isopropylmalate dehydrogenase (1)

Amino acid metabolism > pyruvate group amino acid biosynthesis > pyruvate-derived amino acids > leucine > 2-isopropylmalate synthase activity (2):
- bv6_140760_qaxa
- bv3_058810_ycxy

Amino acid metabolism > pyruvate group amino acid biosynthesis > pyruvate-derived amino acids > leucine > isopropylmalate isomerase heterodimer (3):
- bv_006300_zicc
- bv_006600_qtrf
- bv_006310_uzha

Amino acid metabolism > pyruvate group amino acid biosynthesis > pyruvate-derived amino acids > leucine > 3-isopropylmalate dehydrogenase (1):
- bv9_219010_xzer
